Organism: Homo sapiens

Predicted complexes listed under this subunit:
- UQCC6, GHITM, [this subunit] [hu.MAP3]
- UQCC6, GCNT2, GHITM, [this subunit] [hu.MAP3]
- PIGN, SLC30A6, SLC30A5, SPPL2B, GLG1, COX14, FXYD6, [this subunit], MTCH1 [hu.MAP2]

Subunit: SLC52A2